Organism: Calamus simplicifolius
Source: MapMan bin assignment (PLAZA 5.0)

Genes assigned to this bin (1):
- CALSI_Maker00005973

MapMan bin: RNA processing > organelle machinery > RNA modification > C-to-U RNA editing > PPR-type RNA editing factor activities > RNA editing factor (MEF29)
Identifier: 16.11.3.3.4.22
Parent bin: RNA processing > organelle machinery > RNA modification > C-to-U RNA editing > PPR-type RNA editing factor activities
